Clusters of the STRING functional association network
Organism: Kosakonia cowanii
Each line gives the genes, then the name.

glpX (Fructose-1,6-bisphosphatase, class II); tpiA (Triose-phosphate isomerase); pfkA (6-phosphofructokinase); tal (Transaldolase); gpmB (Phosphoglycerate mutase); fbp (Fructose-bisphosphatase); APZ04237.1 (Hypothetical protein); pgi (Glucose-6-phosphate isomerase); APZ04675.1 (Class II fructose-bisphosphate aldolase); pgk (Phosphoglycerate kinase); tkt (Transketolase); gpmI (Phosphoglycerate mutase (2,3-diphosphoglycerate-independent)); eno (Enolase); APZ05764.1 (Phosphoglucomutase, alpha-D-glucose phosphate-specific); gpmA (Phosphoglyceromutase); APZ06253.1 (Aldehyde dehydrogenase); pfkB (6-phosphofructokinase II); APZ06800.1 (Phosphoketolase); gap (Type I glyceraldehyde-3-phosphate dehydrogenase); APZ07220.1 (Fructose-bisphosphate aldolase); tal-2 (Transaldolase); tkt-2 (Transketolase) -> Glycolytic process, and Pentose phosphate pathway
glpX (Fructose-1,6-bisphosphatase, class II); pfkA (6-phosphofructokinase); tal (Transaldolase); fbp (Fructose-bisphosphatase); APZ04237.1 (Hypothetical protein); pgi (Glucose-6-phosphate isomerase); tkt (Transketolase); APZ05764.1 (Phosphoglucomutase, alpha-D-glucose phosphate-specific); pfkB (6-phosphofructokinase II); APZ06800.1 (Phosphoketolase); APZ07220.1 (Fructose-bisphosphate aldolase); tal-2 (Transaldolase); tkt-2 (Transketolase) -> Pentose phosphate pathway
pfkA (6-phosphofructokinase); tal (Transaldolase); fbp (Fructose-bisphosphatase); APZ04237.1 (Hypothetical protein); tkt (Transketolase) -> Pentose-phosphate shunt, and Phosphofructokinase activity
pgi (Glucose-6-phosphate isomerase); APZ05764.1 (Phosphoglucomutase, alpha-D-glucose phosphate-specific); APZ06800.1 (Phosphoketolase); tal-2 (Transaldolase); tkt-2 (Transketolase) -> Pentose-phosphate shunt, and Phosphoglucomutase/phosphomannomutase, C-terminal domain
tpiA (Triose-phosphate isomerase); APZ04675.1 (Class II fructose-bisphosphate aldolase); pgk (Phosphoglycerate kinase); APZ06253.1 (Aldehyde dehydrogenase); gap (Type I glyceraldehyde-3-phosphate dehydrogenase) -> glyceraldehyde-3-phosphate dehydrogenase (NAD+) (phosphorylating) activity, and Fructose-bisphosphate aldolase activity
rpiA (Hypothetical protein); rbsK (Ribokinase); APZ05286.1 (Ribulose-phosphate 3-epimerase); APZ07623.1 (Ribose-phosphate pyrophosphokinase); prs (Hypothetical protein); APZ07065.1 (Transketolase); APZ07705.1 (Transketolase) -> Mixed, incl. Ribose phosphate diphosphokinase activity, and Pentose-phosphate shunt
APZ05250.1 (Gluconokinase); APZ05251.1 (Gluconate transporter); APZ05260.1 (Gluconate transporter); pgl (6-phosphogluconolactonase); gndA (Phosphogluconate dehydrogenase (NADP(+)-dependent, decarboxylating)) -> Aldonate transmembrane transport, and Gluconate utilization
grcA (Autonomous glycyl radical cofactor GrcA); fucO (Lactaldehyde reductase); APZ04087.1 (Alcohol dehydrogenase); APZ05886.1 (Glycyl radical enzyme); APZ05887.1 (Pyruvate formate lyase-activating protein); APZ05910.1 (Hydroxyacid dehydrogenase); pflA (Pyruvate formate lyase 1-activating protein); focA (Formate C-acetyltransferase); adhP (Zinc-dependent alcohol dehydrogenase); APZ06724.1 (Bifunctional acetaldehyde-CoA/alcohol dehydrogenase); adhP-2 (Zinc-dependent alcohol dehydrogenase); APZ06827.1 (Aldehyde dehydrogenase) -> Mixed, incl. Naphthalene degradation, and Glycine radical
APZ04087.1 (Alcohol dehydrogenase); APZ05910.1 (Hydroxyacid dehydrogenase); adhP (Zinc-dependent alcohol dehydrogenase); APZ06724.1 (Bifunctional acetaldehyde-CoA/alcohol dehydrogenase); adhP-2 (Zinc-dependent alcohol dehydrogenase); APZ06827.1 (Aldehyde dehydrogenase) -> Naphthalene degradation, and Geraniol degradation
grcA (Autonomous glycyl radical cofactor GrcA); fucO (Lactaldehyde reductase); APZ05886.1 (Glycyl radical enzyme); APZ05887.1 (Pyruvate formate lyase-activating protein); pflA (Pyruvate formate lyase 1-activating protein) -> Glycine radical, and Glycyl-radical enzyme activating activity
APZ03599.1 (2-dehydropantoate 2-reductase); thiC (Phosphomethylpyrimidine synthase ThiC); thiE (Thiamine-phosphate diphosphorylase); APZ03707.1 (Molybdopterin biosynthesis protein MoeB); thiS (Sulfur carrier protein ThiS); thiG (Thiazole synthase); thiH (Thiamine biosynthesis protein ThiH); coaA (Type I pantothenate kinase); birA (biotin--[acetyl-CoA-carboxylase] synthetase); murB (UDP-N-acetylenolpyruvoylglucosamine reductase); APZ03858.1 (2-amino-4-hydroxy-6- hydroxymethyldihydropteridine diphosphokinase); panB (3-methyl-2-oxobutanoate hydroxymethyltransferase); panC (Pantoate--beta-alanine ligase); panD (Aspartate 1-decarboxylase); APZ03953.1 (Riboflavin biosynthesis protein RibF); rsgA (Ribosome small subunit-dependent GTPase); APZ04279.1 (Acid phosphatase/phosphotransferase); ribB (3,4-dihydroxy-2-butanone-4-phosphate synthase); folB (Bifunctional dihydroneopterin aldolase/7,8-dihydroneopterin epimerase); APZ04877.1 (Dihydropteroate synthase); coaBC (Bifunctional phosphopantothenoylcysteine decarboxylase/phosphopantothe); coaD (Pantetheine-phosphate adenylyltransferase); kbl (Glycine C-acetyltransferase); tdh (L-threonine 3-dehydrogenase); bioH (Pimeloyl-[acyl-carrier protein] methyl ester esterase); APZ05482.1 (Alkaline phosphatase); ribD (Riboflavin biosynthesis protein RibD); ribH (6,7-dimethyl-8-ribityllumazine synthase); thiL (Thiamine-monophosphate kinase); APZ05540.1 (2-dehydropantoate 2-reductase); APZ05820.1 (Kinase inhibitor); APZ05821.1 (Type 1 glutamine amidotransferase domain-containing protein); bioA (Adenosylmethionine--8-amino-7-oxononanoate transaminase); bioB (Biotin synthase); bioF (8-amino-7-oxononanoate synthase); bioC (malonyl-ACP O-methyltransferase BioC); bioD (Dethiobiotin synthase); APZ05944.1 (Low-specificity L-threonine aldolase); APZ06260.1 (Phosphatase PAP2 family protein); APZ07669.1 (Catalyzes the formation of riboflavin from 6,7-dimethyl-8-(1-D-ribityl); bioD-2 (Dethiobiotin synthase); ydfG (NAD(P)-dependent oxidoreductase); ribA (GTP cyclohydrolase II); APZ07122.1 (Tat pathway signal protein); thiD (Bifunctional hydroxymethylpyrimidine kinase/phosphomethylpyrimidine ki); thiM (Hydroxyethylthiazole kinase); folE (GTP cyclohydrolase I); dedD (Cell division protein DedD); APZ07378.1 (Bifunctional tetrahydrofolate synthase/dihydrofolate synthase) -> Vitamin biosynthetic process, and Coenzyme A metabolic process
APZ03599.1 (2-dehydropantoate 2-reductase); coaA (Type I pantothenate kinase); birA (biotin--[acetyl-CoA-carboxylase] synthetase); murB (UDP-N-acetylenolpyruvoylglucosamine reductase); APZ03858.1 (2-amino-4-hydroxy-6- hydroxymethyldihydropteridine diphosphokinase); panB (3-methyl-2-oxobutanoate hydroxymethyltransferase); panC (Pantoate--beta-alanine ligase); panD (Aspartate 1-decarboxylase); APZ03953.1 (Riboflavin biosynthesis protein RibF); APZ04279.1 (Acid phosphatase/phosphotransferase); ribB (3,4-dihydroxy-2-butanone-4-phosphate synthase); folB (Bifunctional dihydroneopterin aldolase/7,8-dihydroneopterin epimerase); APZ04877.1 (Dihydropteroate synthase); coaBC (Bifunctional phosphopantothenoylcysteine decarboxylase/phosphopantothe); coaD (Pantetheine-phosphate adenylyltransferase); kbl (Glycine C-acetyltransferase); tdh (L-threonine 3-dehydrogenase); bioH (Pimeloyl-[acyl-carrier protein] methyl ester esterase); ribD (Riboflavin biosynthesis protein RibD); ribH (6,7-dimethyl-8-ribityllumazine synthase); APZ05540.1 (2-dehydropantoate 2-reductase); APZ05820.1 (Kinase inhibitor); APZ05821.1 (Type 1 glutamine amidotransferase domain-containing protein); bioA (Adenosylmethionine--8-amino-7-oxononanoate transaminase); bioB (Biotin synthase); bioF (8-amino-7-oxononanoate synthase); bioC (malonyl-ACP O-methyltransferase BioC); bioD (Dethiobiotin synthase); APZ05944.1 (Low-specificity L-threonine aldolase); APZ06260.1 (Phosphatase PAP2 family protein); APZ07669.1 (Catalyzes the formation of riboflavin from 6,7-dimethyl-8-(1-D-ribityl); bioD-2 (Dethiobiotin synthase); ydfG (NAD(P)-dependent oxidoreductase); ribA (GTP cyclohydrolase II); folE (GTP cyclohydrolase I); dedD (Cell division protein DedD); APZ07378.1 (Bifunctional tetrahydrofolate synthase/dihydrofolate synthase) -> Vitamin biosynthetic process, and Coenzyme A metabolic process
APZ03599.1 (2-dehydropantoate 2-reductase); coaA (Type I pantothenate kinase); APZ03858.1 (2-amino-4-hydroxy-6- hydroxymethyldihydropteridine diphosphokinase); panB (3-methyl-2-oxobutanoate hydroxymethyltransferase); panC (Pantoate--beta-alanine ligase); panD (Aspartate 1-decarboxylase); APZ03953.1 (Riboflavin biosynthesis protein RibF); APZ04279.1 (Acid phosphatase/phosphotransferase); ribB (3,4-dihydroxy-2-butanone-4-phosphate synthase); folB (Bifunctional dihydroneopterin aldolase/7,8-dihydroneopterin epimerase); APZ04877.1 (Dihydropteroate synthase); coaBC (Bifunctional phosphopantothenoylcysteine decarboxylase/phosphopantothe); coaD (Pantetheine-phosphate adenylyltransferase); ribD (Riboflavin biosynthesis protein RibD); ribH (6,7-dimethyl-8-ribityllumazine synthase); APZ05540.1 (2-dehydropantoate 2-reductase); APZ06260.1 (Phosphatase PAP2 family protein); APZ07669.1 (Catalyzes the formation of riboflavin from 6,7-dimethyl-8-(1-D-ribityl); ribA (GTP cyclohydrolase II); folE (GTP cyclohydrolase I); dedD (Cell division protein DedD); APZ07378.1 (Bifunctional tetrahydrofolate synthase/dihydrofolate synthase) -> Riboflavin metabolism, and Pantothenate metabolic process
APZ03858.1 (2-amino-4-hydroxy-6- hydroxymethyldihydropteridine diphosphokinase); APZ03953.1 (Riboflavin biosynthesis protein RibF); APZ04279.1 (Acid phosphatase/phosphotransferase); ribB (3,4-dihydroxy-2-butanone-4-phosphate synthase); folB (Bifunctional dihydroneopterin aldolase/7,8-dihydroneopterin epimerase); APZ04877.1 (Dihydropteroate synthase); ribD (Riboflavin biosynthesis protein RibD); ribH (6,7-dimethyl-8-ribityllumazine synthase); APZ06260.1 (Phosphatase PAP2 family protein); APZ07669.1 (Catalyzes the formation of riboflavin from 6,7-dimethyl-8-(1-D-ribityl); ribA (GTP cyclohydrolase II); folE (GTP cyclohydrolase I); dedD (Cell division protein DedD); APZ07378.1 (Bifunctional tetrahydrofolate synthase/dihydrofolate synthase) -> Riboflavin metabolism, and Tetrahydrofolate biosynthetic process
ribB (3,4-dihydroxy-2-butanone-4-phosphate synthase); ribD (Riboflavin biosynthesis protein RibD); ribH (6,7-dimethyl-8-ribityllumazine synthase); APZ07669.1 (Catalyzes the formation of riboflavin from 6,7-dimethyl-8-(1-D-ribityl); ribA (GTP cyclohydrolase II) -> Riboflavin metabolic process
rplL (50S ribosomal protein L7/L12); rplA (Transcriptional regulator); rplK (50S ribosomal protein L11); rplS (50S ribosomal protein L19); rpmA (50S ribosomal protein L27); rplU (50S ribosomal protein L21); rpmB (50S ribosomal protein L28); rpmG (50S ribosomal protein L33); rplQ (50S ribosomal protein L17); rpmF (50S ribosomal protein L32); rpmI (50S ribosomal protein L35); rplT (50S ribosomal protein L20) -> Ribosome
APZ03858.1 (2-amino-4-hydroxy-6- hydroxymethyldihydropteridine diphosphokinase); folB (Bifunctional dihydroneopterin aldolase/7,8-dihydroneopterin epimerase); APZ04877.1 (Dihydropteroate synthase); folE (GTP cyclohydrolase I); dedD (Cell division protein DedD); APZ07378.1 (Bifunctional tetrahydrofolate synthase/dihydrofolate synthase) -> Tetrahydrofolate biosynthetic process
rplL (50S ribosomal protein L7/L12); rplA (Transcriptional regulator); rplK (50S ribosomal protein L11); rplS (50S ribosomal protein L19); rpmA (50S ribosomal protein L27); rplU (50S ribosomal protein L21); rplQ (50S ribosomal protein L17) -> Large ribosomal subunit rRNA binding, and Ribosome
APZ03599.1 (2-dehydropantoate 2-reductase); panB (3-methyl-2-oxobutanoate hydroxymethyltransferase); panC (Pantoate--beta-alanine ligase); panD (Aspartate 1-decarboxylase); APZ05540.1 (2-dehydropantoate 2-reductase) -> Pantothenate biosynthesis
birA (biotin--[acetyl-CoA-carboxylase] synthetase); murB (UDP-N-acetylenolpyruvoylglucosamine reductase); bioH (Pimeloyl-[acyl-carrier protein] methyl ester esterase); APZ05820.1 (Kinase inhibitor); APZ05821.1 (Type 1 glutamine amidotransferase domain-containing protein); bioA (Adenosylmethionine--8-amino-7-oxononanoate transaminase); bioB (Biotin synthase); bioF (8-amino-7-oxononanoate synthase); bioC (malonyl-ACP O-methyltransferase BioC); bioD (Dethiobiotin synthase); bioD-2 (Dethiobiotin synthase) -> Biotin biosynthesis, and Phosphatidylethanolamine-binding protein
bioA (Adenosylmethionine--8-amino-7-oxononanoate transaminase); bioB (Biotin synthase); bioF (8-amino-7-oxononanoate synthase); bioD (Dethiobiotin synthase); bioD-2 (Dethiobiotin synthase) -> Biotin biosynthesis
thiC (Phosphomethylpyrimidine synthase ThiC); thiE (Thiamine-phosphate diphosphorylase); APZ03707.1 (Molybdopterin biosynthesis protein MoeB); thiS (Sulfur carrier protein ThiS); thiG (Thiazole synthase); thiH (Thiamine biosynthesis protein ThiH); rsgA (Ribosome small subunit-dependent GTPase); APZ05482.1 (Alkaline phosphatase); thiL (Thiamine-monophosphate kinase); APZ07122.1 (Tat pathway signal protein); thiD (Bifunctional hydroxymethylpyrimidine kinase/phosphomethylpyrimidine ki); thiM (Hydroxyethylthiazole kinase) -> Thiamine diphosphate metabolic process, and Biotin and Thiamin Synthesis associated domain
thiC (Phosphomethylpyrimidine synthase ThiC); APZ03707.1 (Molybdopterin biosynthesis protein MoeB); thiS (Sulfur carrier protein ThiS); thiG (Thiazole synthase); thiH (Thiamine biosynthesis protein ThiH) -> Thiamine biosynthetic process
APZ03683.1 (L-aspartate oxidase); nudC (NADH pyrophosphatase); sthA (NAD(P)(+) transhydrogenase); APZ03886.1 (Nicotinate-nucleotide diphosphorylase); nadR (HTH-type transcriptional regulator, transcriptional repressor of NAD b); APZ04281.1 (ATPase); APZ07567.1 (Nicotinamide mononucleotide transporter); ppnK (NAD(+) kinase); APZ04481.1 (Hypothetical protein); APZ05309.1 (Nicotinate phosphoribosyltransferase); nadD (Nicotinic acid mononucleotide adenylyltransferase); nadA (Quinolinate synthase); APZ05800.1 (Involved in nicotinamide riboside transport); pncB (Nicotinate phosphoribosyltransferase); cobB (NAD-dependent protein deacylase); APZ06256.1 (Nicotinamidase); nadE (NAD(+) synthetase); pntA (NAD(P) transhydrogenase subunit alpha); APZ06383.1 (NAD(P) transhydrogenase subunit beta) -> Nicotinate and nicotinamide metabolism
nudC (NADH pyrophosphatase); sthA (NAD(P)(+) transhydrogenase); nadR (HTH-type transcriptional regulator, transcriptional repressor of NAD b); ppnK (NAD(+) kinase); APZ04481.1 (Hypothetical protein); APZ05309.1 (Nicotinate phosphoribosyltransferase); nadD (Nicotinic acid mononucleotide adenylyltransferase); cobB (NAD-dependent protein deacylase); nadE (NAD(+) synthetase); pntA (NAD(P) transhydrogenase subunit alpha); APZ06383.1 (NAD(P) transhydrogenase subunit beta) -> Nicotinate and nicotinamide metabolism
nudC (NADH pyrophosphatase); nadR (HTH-type transcriptional regulator, transcriptional repressor of NAD b); APZ04481.1 (Hypothetical protein); APZ05309.1 (Nicotinate phosphoribosyltransferase); nadD (Nicotinic acid mononucleotide adenylyltransferase); cobB (NAD-dependent protein deacylase) -> Pyridine nucleotide metabolic process
sthA (NAD(P)(+) transhydrogenase); ppnK (NAD(+) kinase); nadE (NAD(+) synthetase); pntA (NAD(P) transhydrogenase subunit alpha); APZ06383.1 (NAD(P) transhydrogenase subunit beta) -> NAD(P)+ transhydrogenase activity, and NAD synthase
hemE (Uroporphyrinogen decarboxylase); hemN (Oxygen-independent coproporphyrinogen III oxidase); hemL (Aspartate aminotransferase family protein); ampE (Regulatory signaling modulator protein AmpE); ampD (N-acetylmuramoyl-L-alanine amidase); cobA (Siroheme synthase); cobA-2 (uroporphyrinogen-III C-methyltransferase); APZ05452.1 (Histidine phosphatase family protein); APZ05472.1 (Delta-aminolevulinic acid dehydratase); hemH (Ferrochelatase); APZ05733.1 (Alpha-ribazole phosphatase); APZ06353.1 (Hypothetical protein); sohB (Protease SohB); APZ06697.1 (YciK family oxidoreductase); cobO (cob(I)yrinic acid a,c-diamide adenosyltransferase); hemA (glutamyl-tRNA reductase); cobT (Nicotinate-nucleotide--dimethylbenzimidazole phosphoribosyltransferase); cobS (adenosylcobinamide-GDP ribazoletransferase); APZ07145.1 (Bifunctional adenosylcobinamide kinase/adenosylcobinamide-phosphate gu); hemF (Coproporphyrinogen III oxidase) -> Porphyrin and chlorophyll metabolism, and Ami_2
ampE (Regulatory signaling modulator protein AmpE); ampD (N-acetylmuramoyl-L-alanine amidase); APZ05452.1 (Histidine phosphatase family protein); APZ05733.1 (Alpha-ribazole phosphatase); sohB (Protease SohB); APZ06697.1 (YciK family oxidoreductase); cobO (cob(I)yrinic acid a,c-diamide adenosyltransferase); cobT (Nicotinate-nucleotide--dimethylbenzimidazole phosphoribosyltransferase); cobS (adenosylcobinamide-GDP ribazoletransferase); APZ07145.1 (Bifunctional adenosylcobinamide kinase/adenosylcobinamide-phosphate gu) -> Cobalamin metabolic process, and Ami_2
APZ05452.1 (Histidine phosphatase family protein); APZ05733.1 (Alpha-ribazole phosphatase); cobT (Nicotinate-nucleotide--dimethylbenzimidazole phosphoribosyltransferase); cobS (adenosylcobinamide-GDP ribazoletransferase); APZ07145.1 (Bifunctional adenosylcobinamide kinase/adenosylcobinamide-phosphate gu) -> Cobalamin biosynthesis, and Phosphoglycerate mutase family
hemE (Uroporphyrinogen decarboxylase); hemN (Oxygen-independent coproporphyrinogen III oxidase); hemL (Aspartate aminotransferase family protein); cobA (Siroheme synthase); cobA-2 (uroporphyrinogen-III C-methyltransferase); APZ05472.1 (Delta-aminolevulinic acid dehydratase); hemH (Ferrochelatase); APZ06353.1 (Hypothetical protein); hemA (glutamyl-tRNA reductase); hemF (Coproporphyrinogen III oxidase) -> Heme biosynthetic process
hemE (Uroporphyrinogen decarboxylase); hemN (Oxygen-independent coproporphyrinogen III oxidase); hemH (Ferrochelatase); APZ06353.1 (Hypothetical protein); hemF (Coproporphyrinogen III oxidase) -> Heme biosynthetic process
hemL (Aspartate aminotransferase family protein); cobA (Siroheme synthase); cobA-2 (uroporphyrinogen-III C-methyltransferase); APZ05472.1 (Delta-aminolevulinic acid dehydratase); hemA (glutamyl-tRNA reductase) -> Porphyrin biosynthesis
xseA (Exodeoxyribonuclease VII large subunit); ispG (4-hydroxy-3-methylbut-2-en-1-yl diphosphate synthase); dxr (1-deoxy-D-xylulose-5-phosphate reductoisomerase); APZ03947.1 (Hypothetical protein); rihC (Ribonucleoside hydrolase RihC); ispH (4-hydroxy-3-methylbut-2-enyl diphosphate reductase); APZ03950.1 (Peptidylprolyl isomerase); lspA (Signal peptidase II); ispF (2-C-methyl-D-erythritol 2,4-cyclodiphosphate synthase); ispD (2-C-methyl-D-erythritol 4-phosphate cytidylyltransferase); APZ07588.1 (Nitroreductase); APZ04887.1 (Octaprenyl diphosphate synthase); dxs (1-deoxy-D-xylulose-5-phosphate synthase); APZ05536.1 ((2E,6E)-farnesyl diphosphate synthase); xseB (Exodeoxyribonuclease VII small subunit); APZ06154.1 (Geranylgeranyl pyrophosphate synthase); fni (Type 2 isopentenyl-diphosphate Delta-isomerase); APZ06156.1 (Zeaxanthin glucosyltransferase); crtY (Lycopene cyclase); APZ06158.1 (Phytoene dehydrogenase); APZ06159.1 (Phytoene synthase); APZ06160.1 (Beta-carotene hydroxylase); ispE (4-(cytidine 5'-diphospho)-2-C-methyl-D-erythritol kinase); APZ07049.1 (Pyrophosphorylase); APZ07050.1 (Hypothetical protein) -> Isoprenoid biosynthetic process, and Carotenoid biosynthesis
xseA (Exodeoxyribonuclease VII large subunit); ispG (4-hydroxy-3-methylbut-2-en-1-yl diphosphate synthase); dxr (1-deoxy-D-xylulose-5-phosphate reductoisomerase); ispH (4-hydroxy-3-methylbut-2-enyl diphosphate reductase); ispF (2-C-methyl-D-erythritol 2,4-cyclodiphosphate synthase); ispD (2-C-methyl-D-erythritol 4-phosphate cytidylyltransferase); APZ04887.1 (Octaprenyl diphosphate synthase); dxs (1-deoxy-D-xylulose-5-phosphate synthase); APZ05536.1 ((2E,6E)-farnesyl diphosphate synthase); xseB (Exodeoxyribonuclease VII small subunit); APZ06154.1 (Geranylgeranyl pyrophosphate synthase); fni (Type 2 isopentenyl-diphosphate Delta-isomerase); APZ06156.1 (Zeaxanthin glucosyltransferase); crtY (Lycopene cyclase); APZ06158.1 (Phytoene dehydrogenase); APZ06159.1 (Phytoene synthase); APZ06160.1 (Beta-carotene hydroxylase); ispE (4-(cytidine 5'-diphospho)-2-C-methyl-D-erythritol kinase) -> Isoprenoid biosynthetic process, and Carotenoid biosynthesis
xseA (Exodeoxyribonuclease VII large subunit); APZ04887.1 (Octaprenyl diphosphate synthase); APZ05536.1 ((2E,6E)-farnesyl diphosphate synthase); xseB (Exodeoxyribonuclease VII small subunit); APZ06154.1 (Geranylgeranyl pyrophosphate synthase); fni (Type 2 isopentenyl-diphosphate Delta-isomerase); APZ06156.1 (Zeaxanthin glucosyltransferase); crtY (Lycopene cyclase); APZ06158.1 (Phytoene dehydrogenase); APZ06159.1 (Phytoene synthase); APZ06160.1 (Beta-carotene hydroxylase) -> Carotenoid biosynthesis, and Polyprenyl synthetase
APZ06156.1 (Zeaxanthin glucosyltransferase); crtY (Lycopene cyclase); APZ06158.1 (Phytoene dehydrogenase); APZ06159.1 (Phytoene synthase); APZ06160.1 (Beta-carotene hydroxylase) -> Carotenoid biosynthesis
dxr (1-deoxy-D-xylulose-5-phosphate reductoisomerase); ispF (2-C-methyl-D-erythritol 2,4-cyclodiphosphate synthase); ispD (2-C-methyl-D-erythritol 4-phosphate cytidylyltransferase); dxs (1-deoxy-D-xylulose-5-phosphate synthase); ispE (4-(cytidine 5'-diphospho)-2-C-methyl-D-erythritol kinase) -> Isoprene biosynthesis
rnhB (DNA polymerase III subunit alpha); queG (Epoxyqueuosine reductase); APZ04523.1 (Hypothetical protein); queF (preQ(1) synthase); queE (7-carboxy-7-deazaguanine synthase QueE); queD (6-carboxytetrahydropterin synthase QueD); queA (tRNA preQ1(34) S-adenosylmethionine ribosyltransferase-isomerase QueA); tgt (tRNA-guanine(34) transglycosylase); queC (7-cyano-7-deazaguanine synthase QueC); uspG (Universal stress protein UspG); APZ05712.1 (Nucleoside diphosphate kinase regulator); uspE (Universal stress protein UspE); APZ06386.1 (Transcriptional regulator FNR); APZ06387.1 (methylated-DNA--protein-cysteine methyltransferase); queH (Hypothetical protein) -> Queuosine biosynthesis, and Universal stress protein family
queF (preQ(1) synthase); queE (7-carboxy-7-deazaguanine synthase QueE); queD (6-carboxytetrahydropterin synthase QueD); queA (tRNA preQ1(34) S-adenosylmethionine ribosyltransferase-isomerase QueA); tgt (tRNA-guanine(34) transglycosylase); queC (7-cyano-7-deazaguanine synthase QueC) -> Queuosine biosynthesis
